N-acetylneuraminate degradation in Prevotella aff. ruminicola Tc2-24

Class: Amino-sugar metabolism. Proteins placed by automatic annotation (unreviewed entries).

Sub-pathway: D-fructose 6-phosphate from N-acetylneuraminate
Step 5 of 5: glucosamine-6-phosphate deaminase (EC 3.5.99.6). Genes: nagB (SAMN04487850_2213, A0A1I0Q409)
  alpha-D-glucosamine 6-phosphate + H2O = beta-D-fructose 6-phosphate + NH4(+) [RHEA:12172]
